Organism: Lotus japonicus
Source: MapMan bin assignment (MapMan store resource 543)

Genes assigned to this bin (2):
- lotjagi2g1v0331800
- lotjagi1g1v0413800

MapMan bin: Carbohydrate metabolism > gluconeogenesis > phosphoenolpyruvate carboxykinase
Identifier: 3.10.1
Parent bin: Carbohydrate metabolism > gluconeogenesis
